EMBL GEMs Chitinophaga eiseniae DSM 22224: Glycine and Serine Metabolism
Organism: Chitinophaga eiseniae DSM 22224
9 reactions and 14 genes.
The model file names no subsystems; reactions are grouped by the subsystem or pathway that their identifiers have in BiGG, VMH, KEGG or MetaCyc, so a group may be only a fragment of its pathway.

1. D-serine dehydrogenase (DSERDHr)
   NADP+ + D-Serine ⇌ 2-Aminomalonate semialdehyde + H+ + NADPH  (cytosol)
   Genes: WP_078670273.1

2. L-serine dehydrogenase (LSERDHr), EC 1.1.1.276
   NADP+ + L-Serine ⇌ 2-Aminomalonate semialdehyde + H+ + NADPH  (cytosol)
   Genes: WP_078669610.1 or WP_078670273.1

3. Glycerate kinase (GLYCK2), EC 2.7.1.31
   ATP + (R)-Glycerate → D-Glycerate 2-phosphate + ADP + H+  (cytosol)
   Genes: WP_078666835.1

4. Phosphoglycerate dehydrogenase (PGCD), EC 1.1.1.95
   3-Phospho-D-glycerate + NAD+ → 3-Phosphohydroxypyruvate + H+ + NADH  (cytosol)
   Genes: WP_078670154.1 or WP_078672880.1 or WP_078673048.1

5. Phosphoserine transaminase (PSERT), EC 2.6.1.52
   3-Phosphohydroxypyruvate + L-Glutamate → 2-Oxoglutarate + O-Phospho-L-serine  (cytosol)
   Genes: WP_078670081.1

6. Phosphoserine phosphatase (L-serine) (PSP_L), EC 3.1.3.3
   H2O + O-Phospho-L-serine → Phosphate + L-Serine  (cytosol)
   Genes: WP_078669312.1

7. Glycine hydroxymethyltransferase, reversible (GHMT2r), EC 2.1.2.1
   L-Serine + 5,6,7,8-Tetrahydrofolate ⇌ Glycine + H2O + 5,10-Methylenetetrahydrofolate  (cytosol)
   Genes: WP_078669120.1

8. Glycine C-acetyltransferase (GLYAT), EC 2.3.1.37
   Acetyl-CoA + Glycine ⇌ L-2-Amino-3-oxobutanoate + CoA  (cytosol)
   Genes: WP_078667025.1 or WP_078669857.1 or WP_078671318.1

9. L-serine deaminase (SERD_L), EC 4.3.1.19
   L-Serine → Ammonium + Pyruvate  (cytosol)
   Genes: WP_078667868.1 or WP_078672305.1

Genes: WP_078670273.1, WP_078669120.1, WP_078667025.1, WP_078669857.1, WP_078671318.1, WP_078666835.1, WP_078669610.1, WP_078670154.1, WP_078672880.1, WP_078673048.1, WP_078670081.1, WP_078669312.1, WP_078667868.1, WP_078672305.1